Threonine and Lysine Metabolism in Corynebacterium fournierii Marseille P2948
Subsystem of EMBL GEMs Corynebacterium fournierii Marseille P2948, a genome-scale metabolic model of Corynebacterium fournierii Marseille P2948. It holds 12 reactions and 13 genes.
The model file names no subsystems; reactions are grouped by the subsystem or pathway that their identifiers have in BiGG, VMH, KEGG or MetaCyc, so a group may be only a fragment of its pathway.

1. Aspartate kinase, EC 2.7.2.4
   L-Aspartate + ATP <=> 4-Phospho-L-aspartate + ADP  (cytosol)
   Genes: WP_085956957.1

2. Aspartate-semialdehyde dehydrogenase, EC 1.2.1.11
   L-Aspartate 4-semialdehyde + NADP+ + Phosphate <=> 4-Phospho-L-aspartate + H+ + NADPH  (cytosol)
   Genes: WP_085956956.1

3. Homoserine dehydrogenase (NADPH), EC 1.1.1.3
   L-Homoserine + NADP+ <=> L-Aspartate 4-semialdehyde + H+ + NADPH  (cytosol)
   Genes: WP_085956627.1

4. Dihydrodipicolinate synthase
   L-Aspartate 4-semialdehyde + Pyruvate => 2,3-Dihydrodipicolinate + H+ + 2 H2O  (cytosol)
   Genes: WP_085958507.1

5. Dihydrodipicolinate reductase (NADPH), EC 1.3.1.26
   2,3-Dihydrodipicolinate + H+ + NADPH => NADP+ + 2,3,4,5-Tetrahydrodipicolinate  (cytosol)
   Genes: WP_085958138.1

6. Tetrahydrodipicolinate succinylase, EC 2.3.1.117
   H2O + Succinyl-CoA + 2,3,4,5-Tetrahydrodipicolinate => CoA + N-Succinyl-2-L-amino-6-oxoheptanedioate  (cytosol)
   Genes: WP_085957534.1

7. Succinyldiaminopimelate transaminase, EC 2.6.1.17
   2-Oxoglutarate + N-Succinyl-LL-2,6-diaminoheptanedioate <=> L-Glutamate + N-Succinyl-2-L-amino-6-oxoheptanedioate  (cytosol)
   Genes: WP_085957531.1

8. Homoserine kinase, EC 2.7.1.39
   ATP + L-Homoserine => ADP + H+ + O-Phospho-L-homoserine  (cytosol)
   Genes: WP_085956626.1

9. Threonine synthase, EC 4.2.3.1
   H2O + O-Phospho-L-homoserine => Phosphate + L-Threonine  (cytosol)
   Genes: WP_085957843.1

10. Succinyl-diaminopimelate desuccinylase, EC 3.5.1.18
   H2O + N-Succinyl-LL-2,6-diaminoheptanedioate => LL-2,6-Diaminoheptanedioate + Succinate  (cytosol)
   Genes: WP_085957013.1 or WP_085957537.1

11. Diaminopimelate epimerase, EC 5.1.1.7
   LL-2,6-Diaminoheptanedioate <=> Meso-2,6-Diaminoheptanedioate  (cytosol)
   Genes: WP_085958114.1

12. Diaminopimelate decarboxylase, EC 4.1.1.20
   Meso-2,6-Diaminoheptanedioate + H+ => CO2 + L-Lysine  (cytosol)
   Genes: WP_085956628.1

Genes: WP_085956956.1, WP_085956957.1, WP_085956628.1, WP_085958114.1, WP_085958138.1, WP_085958507.1, WP_085956627.1, WP_085956626.1, WP_085957013.1, WP_085957537.1, WP_085957531.1, WP_085957534.1, WP_085957843.1